D-alanine biosynthesis in Methylomagnum ishizawai

Class: Amino-acid biosynthesis. Proteins placed by automatic annotation (unreviewed entries).

Sub-pathway: D-alanine from L-alanine
Step 1 of 1: alanine racemase (EC 5.1.1.1). Genes: SAMN02949497_3697 (A0A1Y6D622)
  L-alanine = D-alanine [RHEA:20249]
